Lysine biosynthesis - Yersinia rochesterensis
KEGG pathway ykr00300
Organism: Yersinia rochesterensis (Prokaryotes > Bacteria > Enterobacteria > Yersinia)
Genes are placed on KEGG's reference pathway by orthology. The organism may not use every step.
Class: Metabolism > Amino acid metabolism

[Lysine biosynthesis, succinyl-DAP pathway, aspartate => lysine (module M00016, complete in this genome)]
(1) L-Aspartate => 4-Phospho-L-aspartate. ATP + L-Aspartate <=> ADP + 4-Phospho-L-aspartate (R00480, EC 2.7.2.4). Catalysed by aspartate kinase: CH54_2913; bifunctional aspartokinase / homoserine dehydrogenase 1: CH54_1848; bifunctional aspartokinase / homoserine dehydrogenase 2: CH54_2693.
(2) 4-Phospho-L-aspartate => L-Aspartate 4-semialdehyde. L-Aspartate 4-semialdehyde + Orthophosphate + NADP+ <=> 4-Phospho-L-aspartate + NADPH + H+ (R02291, EC 1.2.1.11). Catalysed by aspartate-semialdehyde dehydrogenase: asd (CH54_2356).
(3) L-Aspartate 4-semialdehyde => (2S,4S)-4-Hydroxy-2,3,4,5-tetrahydrodipicolinate. L-Aspartate 4-semialdehyde + Pyruvate <=> (2S,4S)-4-Hydroxy-2,3,4,5-tetrahydrodipicolinate + H2O (R10147, EC 4.3.3.7). Catalysed by 4-hydroxy-tetrahydrodipicolinate synthase: dapA (CH54_1345).
(4) (2S,4S)-4-Hydroxy-2,3,4,5-tetrahydrodipicolinate => 2,3,4,5-Tetrahydrodipicolinate. 2,3,4,5-Tetrahydrodipicolinate + NAD+ + H2O <=> (2S,4S)-4-Hydroxy-2,3,4,5-tetrahydrodipicolinate + NADH + H+ (R04198, EC 1.17.1.8). Catalysed by 4-hydroxy-tetrahydrodipicolinate reductase: dapB (CH54_1828). Alternatively: 2,3,4,5-Tetrahydrodipicolinate + NADP+ + H2O <=> (2S,4S)-4-Hydroxy-2,3,4,5-tetrahydrodipicolinate + NADPH + H+ (R04199, EC 1.17.1.8). Catalysed by 4-hydroxy-tetrahydrodipicolinate reductase: dapB.
(5) 2,3,4,5-Tetrahydrodipicolinate => N-Succinyl-2-L-amino-6-oxoheptanedioate. Succinyl-CoA + 2,3,4,5-Tetrahydrodipicolinate + H2O <=> CoA + N-Succinyl-2-L-amino-6-oxoheptanedioate (R04365, EC 2.3.1.117). Catalysed by 2,3,4,5-tetrahydropyridine-2,6-dicarboxylate N-succinyltransferase: dapD (CH54_3517).
(6) N-Succinyl-2-L-amino-6-oxoheptanedioate <=> N-Succinyl-LL-2,6-diaminoheptanedioate. N-Succinyl-LL-2,6-diaminoheptanedioate + 2-Oxoglutarate <=> N-Succinyl-2-L-amino-6-oxoheptanedioate + L-Glutamate (R04475, EC 2.6.1.17). Catalysed by acetylornithine/N-succinyldiaminopimelate aminotransferase: astC (CH54_2286).
(7) N-Succinyl-LL-2,6-diaminoheptanedioate => LL-2,6-Diaminoheptanedioate. N-Succinyl-LL-2,6-diaminoheptanedioate + H2O <=> Succinate + LL-2,6-Diaminoheptanedioate (R02734, EC 3.5.1.18). Catalysed by succinyl-diaminopimelate desuccinylase: dapE (CH54_1336).
(8) LL-2,6-Diaminoheptanedioate <=> meso-2,6-Diaminoheptanedioate (R02735, EC 5.1.1.7). Catalysed by diaminopimelate epimerase: dapF (CH54_2776).
(9) meso-2,6-Diaminoheptanedioate => L-Lysine. meso-2,6-Diaminoheptanedioate <=> L-Lysine + CO2 (R00451, EC 4.1.1.20). Catalysed by diaminopimelate decarboxylase: lysA (CH54_3476).

[Further reactions]
  meso-2,6-Diaminoheptanedioate => UDP-N-acetylmuramoyl-L-alanyl-gamma-D-glutamyl-meso-2,6-diaminopimelate. ATP + UDP-N-acetylmuramoyl-L-alanyl-D-glutamate + meso-2,6-Diaminoheptanedioate <=> ADP + Orthophosphate + UDP-N-acetylmuramoyl-L-alanyl-gamma-D-glutamyl-meso-2,6-diaminopimelate (R02788, EC 6.3.2.13). Catalysed by UDP-N-acetylmuramoyl-L-alanyl-D-glutamate--2,6-diaminopimelate ligase: murE (CH54_1784).
  UDP-N-acetylmuramoyl-L-alanyl-gamma-D-glutamyl-meso-2,6-diaminopimelate => UDP-N-acetylmuramoyl-L-alanyl-D-glutamyl-6-carboxy-L-lysyl-D-alanyl-D-alanine. ATP + UDP-N-acetylmuramoyl-L-alanyl-gamma-D-glutamyl-meso-2,6-diaminopimelate + D-Alanyl-D-alanine <=> ADP + Orthophosphate + UDP-N-acetylmuramoyl-L-alanyl-D-glutamyl-6-carboxy-L-lysyl-D-alanyl-D-alanine (R04617, EC 6.3.2.10). Catalysed by UDP-N-acetylmuramoyl-tripeptide--D-alanyl-D-alanine ligase: murF (CH54_1783).
  L-Homoserine <=> L-Aspartate 4-semialdehyde. L-Homoserine + NAD+ <=> L-Aspartate 4-semialdehyde + NADH + H+ (R01773, EC 1.1.1.3). Catalysed by bifunctional aspartokinase / homoserine dehydrogenase 1: CH54_1848; bifunctional aspartokinase / homoserine dehydrogenase 2: CH54_2693.
  L-Homoserine <=> L-Aspartate 4-semialdehyde. L-Homoserine + NADP+ <=> L-Aspartate 4-semialdehyde + NADPH + H+ (R01775, EC 1.1.1.3). Catalysed by bifunctional aspartokinase / homoserine dehydrogenase 1: CH54_1848; bifunctional aspartokinase / homoserine dehydrogenase 2: CH54_2693.

[Modules complete in this genome]
  Lysine biosynthesis, succinyl-DAP pathway, aspartate => lysine (M00016)
